Pathway: Biosynthesis of various siderophores - Corynebacterium heidelbergense
KEGG pathway chei00975
Organism: Corynebacterium heidelbergense (Prokaryotes > Bacteria > Actinomycetota > Corynebacterium)
Derived from the reference map by orthology, which does not show that the pathway is active here.
Class: Metabolism > Biosynthesis of other secondary metabolites

Reactions:
  O-Phospho-L-serine => N-[(2S)-2-Amino-2-carboxyethyl]-L-glutamate. O-Phospho-L-serine + L-Glutamate <=> N-[(2S)-2-Amino-2-carboxyethyl]-L-glutamate + Orthophosphate (R11705, EC 2.5.1.140). Catalysed by N-(2-amino-2-carboxyethyl)-L-glutamate synthase: sbnA1 (CHEID_00260).
  Links L-2,4-Diaminobutanoate and 1,3-Diaminopropane. L-2,4-Diaminobutanoate <=> 1,3-Diaminopropane + CO2 (R07650, EC 4.1.1.86). Catalysed by L-2,4-diaminobutyrate decarboxylase: ddc (CHEID_08995).
  Cadaverine + FADH2 + Oxygen <=> N-Hydroxycadaverine + FAD + H2O (R13598, EC 1.14.13.-). Catalysed by putrescine/cadaverine/1,3-diaminopropane N-hydroxylase: iucD (CHEID_09000).
